Organism: Homo sapiens

Components:
- MGAT5B (Alpha-1,6-mannosylglycoprotein 6-beta-N-acetylglucosaminyltransferase B, UniProt Q3V5L5)
- PLEKHM3 (Pleckstrin homology domain-containing family M member 3, UniProt Q6ZWE6)
- NTAN1 (Protein N-terminal asparagine amidohydrolase, UniProt Q96AB6)

hu.MAP: huMAP3_00327.1
Evidence: machine learning method evidence used in automatic assertion (ECO:0008004)

Complex: Predicted complex MGAT5B-NTAN1-PLEKHM3
Complex Portal accession: CPX-11187